Regulon: Lus10017626.g targets
Species: Linum usitatissimum
Database: PlantRegMap
Method: promoter motif matches that lie in conserved elements or pass the FunTFBS conservation filter

Targets with a functional binding site (FunTFBS) (217):
Lus10017096.g, Lus10013703.g, Lus10019402.g, Lus10015942.g, Lus10018123.g, Lus10024320.g, Lus10013569.g, Lus10002446.g, Lus10015044.g, Lus10002448.g, Lus10036221.g, Lus10035243.g, Lus10013394.g, Lus10040587.g, Lus10009945.g, Lus10039848.g, Lus10003598.g, Lus10030108.g, Lus10008211.g, Lus10029636.g, Lus10008423.g, Lus10014266.g, Lus10024270.g, Lus10020997.g, Lus10041461.g,
Lus10040823.g, Lus10018750.g, Lus10012130.g, Lus10039652.g, Lus10018759.g, Lus10015274.g, Lus10033247.g, Lus10009169.g, Lus10024657.g, Lus10034371.g, Lus10006484.g, Lus10042069.g, Lus10026274.g, Lus10016577.g, Lus10006095.g, Lus10020123.g, Lus10041427.g, Lus10039357.g, Lus10010828.g, Lus10034070.g, Lus10023328.g, Lus10019922.g, Lus10011924.g, Lus10020532.g, Lus10021756.g,
Lus10023726.g, Lus10039514.g, Lus10040247.g, Lus10014443.g, Lus10010704.g, Lus10036034.g, Lus10025822.g, Lus10042102.g, Lus10032990.g, Lus10037022.g, Lus10003525.g, Lus10042656.g, Lus10005758.g, Lus10003958.g, Lus10004652.g, Lus10009304.g, Lus10019111.g, Lus10042785.g, Lus10004657.g, Lus10035493.g, Lus10012288.g, Lus10002455.g, Lus10023734.g, Lus10003496.g, Lus10009026.g,
Lus10030187.g, Lus10008628.g, Lus10013286.g, Lus10021205.g, Lus10008572.g, Lus10005022.g, Lus10014001.g, Lus10028171.g, Lus10041723.g, Lus10025908.g, Lus10034691.g, Lus10029343.g, Lus10038842.g, Lus10039106.g, Lus10017178.g, Lus10034346.g, Lus10005814.g, Lus10016217.g, Lus10032384.g, Lus10021659.g, Lus10037653.g, Lus10025708.g, Lus10021596.g, Lus10033087.g, Lus10008141.g,
Lus10003819.g, Lus10032289.g, Lus10027327.g, Lus10032672.g, Lus10005728.g, Lus10015438.g, Lus10030186.g, Lus10017147.g, Lus10011559.g, Lus10011008.g, Lus10029238.g, Lus10029259.g, Lus10011868.g, Lus10012989.g, Lus10015016.g, Lus10030862.g, Lus10032666.g, Lus10006297.g, Lus10026381.g, Lus10012708.g, Lus10023191.g, Lus10030184.g, Lus10020495.g, Lus10035784.g, Lus10019716.g,
Lus10005504.g, Lus10042774.g, Lus10038198.g, Lus10006757.g, Lus10021750.g, Lus10023789.g, Lus10036308.g, Lus10026428.g, Lus10030105.g, Lus10030357.g, Lus10038515.g, Lus10028341.g, Lus10035361.g, Lus10038204.g, Lus10004794.g, Lus10019897.g, Lus10042254.g, Lus10039926.g, Lus10031788.g, Lus10029458.g, Lus10035487.g, Lus10027399.g, Lus10025174.g, Lus10029936.g, Lus10034991.g,
Lus10035764.g, Lus10041602.g, Lus10024241.g, Lus10022599.g, Lus10003841.g, Lus10002939.g, Lus10029158.g, Lus10043121.g, Lus10003860.g, Lus10005023.g, Lus10015197.g, Lus10020794.g, Lus10040871.g, Lus10020618.g, Lus10036928.g, Lus10008126.g, Lus10005798.g, Lus10006878.g, Lus10035580.g, Lus10035172.g, Lus10034106.g, Lus10019277.g, Lus10042061.g, Lus10041902.g, Lus10019012.g,
Lus10024045.g, Lus10028467.g, Lus10022047.g, Lus10032984.g, Lus10016202.g, Lus10003613.g, Lus10043200.g, Lus10036001.g, Lus10023488.g, Lus10026809.g, Lus10018904.g, Lus10040107.g, Lus10028663.g, Lus10005726.g, Lus10024542.g, Lus10003284.g, Lus10038711.g, Lus10010262.g, Lus10040767.g, Lus10004212.g, Lus10015046.g, Lus10012047.g, Lus10005595.g, Lus10041789.g, Lus10028348.g,
Lus10035915.g, Lus10028668.g, Lus10026967.g, Lus10019570.g, Lus10030523.g, Lus10023162.g, Lus10007799.g, Lus10006485.g, Lus10021984.g, Lus10004009.g, Lus10021357.g, Lus10040292.g, Lus10014464.g, Lus10034457.g, Lus10002524.g, Lus10002474.g, Lus10014688.g
